Pathway: Porphyrin metabolism - Streptococcus merionis
KEGG pathway smen00860
Organism: Streptococcus merionis (Prokaryotes > Bacteria > Bacilli > Streptococcus)
Derived from the reference map by orthology, which does not show that the pathway is active here.
Class: Metabolism > Metabolism of cofactors and vitamins

Porphyrins are a group of chemical compounds with the backbone ring structure consisting of four linked pyrrole units. Metal complexes of porphyrins, as well as those of corrinoids with the one-carbon shorter ring structure, play important biological roles. They include iron-containing heme, magnesium-containing chlorophyll, nickel-containing coenzyme F430 and cobalt-containing cobamide (such as vitamin B12 coenzyme) as shown in this map.

Cobalamin biosynthesis, anaerobic, uroporphyrinogen III => sirohydrochlorin => cobyrinate a,c-diamide (module M00924, complete in this genome):
1) Uroporphyrinogen III => Precorrin 2. 2 S-Adenosyl-L-methionine + Uroporphyrinogen III <=> 2 S-Adenosyl-L-homocysteine + Precorrin 2 (R03194, EC 2.1.1.107). Catalysed by uroporphyrinogen III methyltransferase / synthase: cysG (SAMEA4412692_0363).
2) Precorrin 2 => Sirohydrochlorin. Precorrin 2 + NAD+ <=> Sirohydrochlorin + NADH + H+ (R03947, EC 1.3.1.76). Catalysed by precorrin-2 dehydrogenase: sirC (SAMEA4412692_0372).
3) Sirohydrochlorin => Cobalt-sirohydrochlorin. Sirohydrochlorin + Cobalt ion <=> Cobalt-sirohydrochlorin + 2 H+ (R05807, EC 4.99.1.3). Catalysed by sirohydrochlorin cobaltochelatase: cbiK (SAMEA4412692_0364).
4) Cobalt-sirohydrochlorin => Cobalt-factor III. Cobalt-sirohydrochlorin + S-Adenosyl-L-methionine <=> Cobalt-factor III + S-Adenosyl-L-homocysteine (R05808, EC 2.1.1.151). Catalysed by precorrin-2/cobalt-factor-2 C20-methyltransferase: cbiL (SAMEA4412692_0365).
5) Cobalt-factor III => Cobalt-precorrin 4. S-Adenosyl-L-methionine + Cobalt-factor III + Reduced acceptor <=> S-Adenosyl-L-homocysteine + Cobalt-precorrin 4 + Acceptor (R11580, EC 2.1.1.272). Catalysed by precorrin-3B C17-methyltransferase / cobalt-factor III methyltransferase: cbiH (SAMEA4412692_0361).
6) Cobalt-precorrin 4 => Cobalt-precorrin 5A. Cobalt-precorrin 4 + S-Adenosyl-L-methionine <=> Cobalt-precorrin 5A + S-Adenosyl-L-homocysteine (R05810, EC 2.1.1.271). Catalysed by precorrin-4/cobalt-precorrin-4 C11-methyltransferase: cobM (SAMEA4412692_0359).
7) Cobalt-precorrin 5A => Cobalt-precorrin 5B. Cobalt-precorrin 5A + H2O <=> Cobalt-precorrin 5B + Acetaldehyde (R07772, EC 3.7.1.12). Catalysed by cobalt-precorrin 5A hydrolase: SAMEA4412692_0360.
8) Cobalt-precorrin 5B => Cobalt-precorrin 6. Cobalt-precorrin 5B + S-Adenosyl-L-methionine <=> Cobalt-precorrin 6 + S-Adenosyl-L-homocysteine (R07773, EC 2.1.1.195). Catalysed by cobalt-precorrin-5B (C1)-methyltransferase: cbiD (SAMEA4412692_0356).
9) Cobalt-precorrin 6 => Cobalt-dihydro-precorrin 6. Cobalt-precorrin 6 + NADH + H+ <=> Cobalt-dihydro-precorrin 6 + NAD+ (R05812, EC 1.3.1.106). Catalysed by precorrin-6A/cobalt-precorrin-6A reductase: cobK (SAMEA4412692_0362).
10) Cobalt-dihydro-precorrin 6 => Cobalt-precorrin 7. Cobalt-dihydro-precorrin 6 + S-Adenosyl-L-methionine <=> Cobalt-precorrin 7 + S-Adenosyl-L-homocysteine + CO2 (R07774, EC 2.1.1.196). Catalysed by cobalt-precorrin-6B (C15)-methyltransferase: cobL (SAMEA4412692_0358).
11) Cobalt-precorrin 7 => Cobalt-precorrin 8. Cobalt-precorrin 7 + S-Adenosyl-L-methionine <=> Cobalt-precorrin 8 + S-Adenosyl-L-homocysteine (R07775, EC 2.1.1.289). Catalysed by cobalt-precorrin-7 (C5)-methyltransferase: cbiE (SAMEA4412692_0357).
12) Cobalt-precorrin 8 <=> Cobyrinate (R05814, EC 5.4.99.60). Catalysed by precorrin-8X/cobalt-precorrin-8 methylmutase: cbiC_1 (SAMEA4412692_0354), cbiC_2 (SAMEA4412692_0355).
13) Cobyrinate => Cob(II)yrinate a,c diamide. Cobyrinate + 2 L-Glutamine + 2 ATP + 2 H2O <=> Cob(II)yrinate a,c diamide + 2 L-Glutamate + 2 ADP + 2 Orthophosphate (R05815, EC 6.3.5.11). Catalysed by cobyrinic acid a,c-diamide synthase: cobB (SAMEA4412692_0352).

Cobalamin biosynthesis, cobyrinate a,c-diamide => cobalamin (module M00122, complete in this genome):
1) Cob(II)yrinate a,c diamide => Adenosyl cobyrinate a,c diamide. 2 ATP + 2 Cob(II)yrinate a,c diamide + [Reduced NADPH---hemoprotein reductase] <=> 2 Triphosphate + 2 Adenosyl cobyrinate a,c diamide + [Oxidized NADPH---hemoprotein reductase] (R12184, EC 2.5.1.17). Catalysed by cob(I)alamin adenosyltransferase: yvqK_1 (SAMEA4412692_0332), yvqK_2 (SAMEA4412692_0371).
2) Adenosyl cobyrinate a,c diamide => Adenosyl cobyrinate hexaamide. Adenosyl cobyrinate a,c diamide + 4 L-Glutamine + 4 ATP + 4 H2O <=> Adenosyl cobyrinate hexaamide + 4 L-Glutamate + 4 Orthophosphate + 4 ADP (R05225, EC 6.3.5.10). Catalysed by adenosylcobyric acid synthase: cobQ_1 (SAMEA4412692_0370).
3) Adenosyl cobyrinate hexaamide => Adenosyl cobinamide. ATP + Adenosyl cobyrinate hexaamide + (R)-1-Aminopropan-2-ol <=> ADP + Orthophosphate + Adenosyl cobinamide (R07302, EC 6.3.1.10). Catalysed by adenosylcobinamide-phosphate synthase: SAMEA4412692_0353.
4) Adenosyl cobinamide => Adenosyl cobinamide phosphate. Adenosyl cobinamide + ATP <=> Adenosyl cobinamide phosphate + ADP (R05221, EC 2.7.1.156). Catalysed by adenosylcobinamide kinase / adenosylcobinamide-phosphate guanylyltransferase: cobU (SAMEA4412692_0378). Alternatively: Adenosyl cobinamide + GTP <=> Adenosyl cobinamide phosphate + GDP (R06558, EC 2.7.1.156). Catalysed by adenosylcobinamide kinase / adenosylcobinamide-phosphate guanylyltransferase: cobU.
- Alternative to steps 3-4: Adenosyl cobyrinate hexaamide => Adenosyl cobinamide phosphate. Adenosyl cobyrinate hexaamide + D-1-Aminopropan-2-ol O-phosphate + ATP <=> Adenosyl cobinamide phosphate + ADP + Orthophosphate (R06529, EC 6.3.1.10). Catalysed by adenosylcobinamide-phosphate synthase: SAMEA4412692_0353.
5) Adenosyl cobinamide phosphate => Adenosine-GDP-cobinamide. Adenosyl cobinamide phosphate + GTP <=> Adenosine-GDP-cobinamide + Diphosphate (R05222, EC 2.7.7.62). Catalysed by adenosylcobinamide kinase / adenosylcobinamide-phosphate guanylyltransferase: cobU.
6) New starting compound: Dimethylbenzimidazole => N1-(5-Phospho-alpha-D-ribosyl)-5,6-dimethylbenzimidazole. Nicotinate D-ribonucleotide + Dimethylbenzimidazole <=> Nicotinate + N1-(5-Phospho-alpha-D-ribosyl)-5,6-dimethylbenzimidazole + H+ (R04148, EC 2.4.2.21). Catalysed by nicotinate-nucleotide--dimethylbenzimidazole phosphoribosyltransferase: cobT (SAMEA4412692_0331).
7) N1-(5-Phospho-alpha-D-ribosyl)-5,6-dimethylbenzimidazole => alpha-Ribazole. N1-(5-Phospho-alpha-D-ribosyl)-5,6-dimethylbenzimidazole + H2O <=> alpha-Ribazole + Orthophosphate (R04594, EC 3.1.3.73). Catalysed by alpha-ribazole phosphatase: cobC_1 (SAMEA4412692_0380).
8) Adenosine-GDP-cobinamide + alpha-Ribazole => Cobamide coenzyme. Cobamide coenzyme + GMP <=> Adenosine-GDP-cobinamide + alpha-Ribazole (R05223, EC 2.7.8.26). Catalysed by adenosylcobinamide-GDP ribazoletransferase: SAMEA4412692_0379.

Siroheme biosynthesis, glutamyl-tRNA => siroheme (module M00846, partly present):
1) L-Glutamyl-tRNA(Glu) => (S)-4-Amino-5-oxopentanoate. L-Glutamyl-tRNA(Glu) + NADPH + H+ <=> (S)-4-Amino-5-oxopentanoate + tRNA(Glu) + NADP+ (R04109, EC 1.2.1.70). Catalysed by glutamyl-tRNA reductase: hemA (SAMEA4412692_0373).
2) (S)-4-Amino-5-oxopentanoate => 5-Aminolevulinate. 5-Aminolevulinate <=> (S)-4-Amino-5-oxopentanoate (R02272, EC 5.4.3.8). Catalysed by glutamate-1-semialdehyde 2,1-aminomutase: hemL1 (SAMEA4412692_0377).
3) 5-Aminolevulinate => Porphobilinogen. 2 5-Aminolevulinate <=> Porphobilinogen + 2 H2O (R00036, EC 4.2.1.24). Catalysed by porphobilinogen synthase: hemB (SAMEA4412692_0376).
4) Porphobilinogen => Hydroxymethylbilane. 4 Porphobilinogen + H2O <=> Hydroxymethylbilane + 4 Ammonia (R00084, EC 2.5.1.61). Catalysed by hydroxymethylbilane synthase: hemC (SAMEA4412692_0374).
5) Hydroxymethylbilane => Uroporphyrinogen III. Hydroxymethylbilane <=> Uroporphyrinogen III + H2O (R03165, EC 4.2.1.75). Catalysed by uroporphyrinogen-III synthase: hemD (SAMEA4412692_0375); uroporphyrinogen III methyltransferase / synthase: cysG.
6) Uroporphyrinogen III => Precorrin 2. Reaction R03194 (cysG), as in step 1 of module M00924.
7) Precorrin 2 => Sirohydrochlorin. Reaction R03947 (sirC), as in step 2 of module M00924.
8) Sirohydrochlorin => Siroheme. Reaction R02864. No gene is listed for this step.

Cobalamin biosynthesis, aerobic, uroporphyrinogen III => precorrin 2 => cobyrinate a,c-diamide (module M00925, partly present):
1) Uroporphyrinogen III => Precorrin 2. Reaction R03194 (cysG), as in step 1 of module M00924.
2) Precorrin 2 => Precorrin 3A. S-Adenosyl-L-methionine + Precorrin 2 <=> S-Adenosyl-L-homocysteine + Precorrin 3A + H+ (R03948, EC 2.1.1.130). Catalysed by precorrin-2/cobalt-factor-2 C20-methyltransferase: cbiL.
3) Precorrin 3A => Precorrin 3B. Reaction R05217. No gene is listed for this step.
4) Precorrin 3B => Precorrin 4. S-Adenosyl-L-methionine + Precorrin 3B <=> S-Adenosyl-L-homocysteine + Precorrin 4 (R05180, EC 2.1.1.131). Catalysed by precorrin-3B C17-methyltransferase / cobalt-factor III methyltransferase: cbiH.
5) Precorrin 4 => Precorrin 5. S-Adenosyl-L-methionine + Precorrin 4 <=> S-Adenosyl-L-homocysteine + Precorrin 5 (R05181, EC 2.1.1.133). Catalysed by precorrin-4/cobalt-precorrin-4 C11-methyltransferase: cobM.
6) Precorrin 5 => Precorrin 6X. Reaction R05219. No gene is listed for this step.
7) Precorrin 6X => Precorrin 6Y. Precorrin 6Y + NADP+ <=> Precorrin 6X + NADPH + H+ (R05150, EC 1.3.1.54). Catalysed by precorrin-6A/cobalt-precorrin-6A reductase: cobK.
8) Precorrin 6Y => Precorrin 8X. Reaction R05149. No gene is listed for this step.
9) Precorrin 8X <=> Hydrogenobyrinate (R05177, EC 5.4.99.61). Catalysed by precorrin-8X/cobalt-precorrin-8 methylmutase: cbiC_1, cbiC_2.
10) Hydrogenobyrinate => Hydrogenobyrinate a,c diamide. Hydrogenobyrinate + 2 L-Glutamine + 2 ATP + 2 H2O <=> Hydrogenobyrinate a,c diamide + 2 Orthophosphate + 2 L-Glutamate + 2 ADP (R05224, EC 6.3.5.9). Catalysed by cobyrinic acid a,c-diamide synthase: cobB.
11) Hydrogenobyrinate a,c diamide => Cob(II)yrinate a,c diamide. Reaction R05227. No gene is listed for this step.

Further reactions:
- Cob(I)yrinate a,c diamide => Adenosyl cobyrinate a,c diamide. Cob(I)yrinate a,c diamide + ATP <=> Adenosyl cobyrinate a,c diamide + Triphosphate (R05220, EC 2.5.1.17). Catalysed by cob(I)alamin adenosyltransferase: yvqK_1, yvqK_2.
- Bilirubin beta-diglucuronide => D-Urobilinogen. Bilirubin beta-diglucuronide + 2 H2O + 3 Reduced acceptor <=> D-Urobilinogen + 2 D-Glucuronate + 3 Acceptor (R04979, EC 3.2.1.31). Catalysed by beta-glucuronidase: uidA (SAMEA4412692_0307).
- Cob(I)alamin => Cobamide coenzyme. ATP + Cob(I)alamin <=> Triphosphate + Cobamide coenzyme (R01492, EC 2.5.1.154, 2.5.1.17). Catalysed by cob(I)alamin adenosyltransferase: yvqK_1, yvqK_2; ethanolamine utilization cobalamin adenosyltransferase: SAMEA4412692_0346.
- L-Threonine => L-Threonine O-3-phosphate. L-Threonine + ATP <=> L-Threonine O-3-phosphate + ADP (R06531, EC 2.7.1.177). Catalysed by L-threonine kinase: pduX (SAMEA4412692_0330).
- L-Threonine O-3-phosphate => D-1-Aminopropan-2-ol O-phosphate. L-Threonine O-3-phosphate <=> D-1-Aminopropan-2-ol O-phosphate + CO2 (R06530, EC 4.1.1.81). Catalysed by threonine-phosphate decarboxylase: cobD (SAMEA4412692_0329).
- Cobinamide => Adenosyl cobinamide. ATP + Cobinamide <=> Triphosphate + Adenosyl cobinamide (R07268, EC 2.5.1.17). Catalysed by cob(I)alamin adenosyltransferase: yvqK_1, yvqK_2.

Modules complete in this genome:
- Cobalamin biosynthesis, cobyrinate a,c-diamide => cobalamin (M00122)
- Cobalamin biosynthesis, anaerobic, uroporphyrinogen III => sirohydrochlorin => cobyrinate a,c-diamide (M00924)
